Viral life cycle - HIV-1 - Leptosomus discolor (cuckoo roller)
KEGG pathway ldi03250
Organism: Leptosomus discolor (cuckoo roller) (Eukaryotes > Animals > Birds > other Telluraves)
The steps and any description are KEGG's general ones. This genome's genes are matched to them by orthology.
Class: Genetic Information Processing > Information processing in viruses

Interactions and regulation (reference wiring, genes placed by orthology)
* HGS binds TSG101.
* RAN binds XPO1.
* AFF4 binds CDK9, CCNT2/CCNT1, ELL2/ELL and MLLT1/MLLT3.
* CDK9 phosphorylates NELFA/NELFB/NELFCD and SUPT4H1.

Genes
* 104347166: C-C chemokine receptor type 5-like [K04180]
* CXCR4 (104353098): C-X-C chemokine receptor type 4 [K04189]
* CD4 (104346293): T-cell surface glycoprotein CD4-like [K06454]
* MAP1B (104345843): microtubule-associated protein 1B [K10429]
* MAP1A (104349541): microtubule-associated protein 1A [K10429]
* FEZ1 (104340241): fasciculation and elongation protein zeta-1-like [K25663]
* BICD2 (104341080): protein bicaudal D homolog 2 [K18739]
* BICD1 (104353738): protein bicaudal D homolog 1 [K18739]
* SAMHD1 (104351528): deoxynucleoside triphosphate triphosphohydrolase SAMHD1 [K22544; EC 3.1.5.-]
* PSIP1 (104344866): PC4 and SFRS1-interacting protein [K25057]
* SMARCB1 (104350249): SWI/SNF-related matrix-associated actin-dependent regulator of chromatin subfamily B member 1 [K11648]
* 104341321: peptidyl-prolyl cis-trans isomerase A [K03767; EC 5.2.1.8]
* CPSF6 (104345963): cleavage and polyadenylation specificity factor subunit 6 [K14398]
* MX1 (104353234): interferon-induced GTP-binding protein Mx1 [K14754]
* NUP153 (104351580): nuclear pore complex protein Nup153 [K14296]
* EP300 (104342705): LOW QUALITY PROTEIN: histone acetyltransferase p300-like [K04498; EC 2.3.1.48]
* CREBBP (104353524): LOW QUALITY PROTEIN: CREB-binding protein-like [K04498; EC 2.3.1.48]
* KAT2A (104351664): histone acetyltransferase KAT2A [K06062; EC 2.3.1.48]
* KAT2B (104347983): histone acetyltransferase KAT2B [K06062; EC 2.3.1.48]
* CDK9 (104347817): LOW QUALITY PROTEIN: cyclin-dependent kinase 9 [K02211; EC 2.7.11.22, 2.7.11.23]
* CCNT2 (104343748): cyclin-T2 [K15188]
* CCNT1 (104340391): cyclin-T1 [K15188]
* AFF4 (104343909): AF4/FMR2 family member 4 [K15185]
* ELL2 (104351030): RNA polymerase II elongation factor ELL2 [K15183]
* ELL (104345151): RNA polymerase II elongation factor ELL-like [K15183]
* MLLT1 (104352411): protein ENL [K15187]
* MLLT3 (104339919): protein AF-9-like [K15187]
* NELFA (104342346): negative elongation factor A [K15179]
* NELFB (104350549): negative elongation factor B [K15180]
* NELFCD (104340550): negative elongation factor C/D [K15181]
* SUPT4H1 (104340083): transcription elongation factor SPT4 [K15171]
* XPO1 (104351668): exportin-1 [K14290]
* RAN (104345252): GTP-binding nuclear protein Ran [K07936]
* SERINC3 (104342564): serine incorporator 3 [K25661]
* SERINC5 (104344855): serine incorporator 5 [K25655]
* HGS (104342552): LOW QUALITY PROTEIN: hepatocyte growth factor-regulated tyrosine kinase substrate [K12182]
* TSG101 (104340789): tumor susceptibility gene 101 protein [K12183]
* CHMP6 (104340260): charged multivesicular body protein 6 [K12195]
* CHMP4B (104346305): charged multivesicular body protein 4b [K12194]
* PDCD6IP (104348679): LOW QUALITY PROTEIN: programmed cell death 6-interacting protein-like [K12200]
* VPS4B (104342100): vacuolar protein sorting-associated protein 4B [K12196]
